Organism: Erigeron canadensis
Source: MapMan bin assignment (PLAZA 5.0)

Genes assigned to this bin (13):
ECA246G0005, ECA248G3338, ECA240G2895, ECA232G0527, ECA232G3501, ECA236G1464, ECA246G5085, ECA233G0507, ECA234G2690, ECA238G1605, ECA236G3170, ECA247G2462, ECA234G1142

MapMan bin: Chromatin organisation > chromatin structure > DNA bending > architectural protein (HMG-B)
Identifier: 12.1.3.1
Parent bin: Chromatin organisation > chromatin structure > DNA bending
